Sphingolipid metabolism in Psilopogon haemacephalus

Class: Lipid metabolism. Proteins placed by automatic annotation (unreviewed entries).

Member: sphingomyelin phosphodiesterase (EC 3.1.4.12). Genes: Smpd3 (PSIHAE_R04763, A0A7K9CE53)
  a sphingomyelin + H2O = phosphocholine + an N-acylsphing-4-enine + H(+) [RHEA:19253]
  an N-(acyl)-sphingosylphosphocholine + H2O = an N-acyl-sphingoid base + phosphocholine + H(+) [RHEA:45300]
  1-hexadecanoyl-sn-glycero-3-phosphocholine + H2O = 1-hexadecanoyl-sn-glycerol + phosphocholine + H(+) [RHEA:41119]
  1-O-octadecyl-sn-glycero-3-phosphocholine + H2O = 1-O-octadecyl-sn-glycerol + phosphocholine + H(+) [RHEA:39923]
  a sphingosylphosphocholine + H2O = a sphingoid base + phosphocholine + H(+) [RHEA:45296]
  N-(hexadecanoyl)-sphing-4-enine-1-phosphocholine + H2O = N-hexadecanoylsphing-4-enine + phosphocholine + H(+) [RHEA:45644]
  N-(15Z-tetracosenoyl)sphing-4-enine-1-phosphocholine + H2O = N-(15Z-tetracosenoyl)-sphing-4-enine + phosphocholine + H(+) [RHEA:45320]
  N-(tetracosanoyl)-sphing-4-enine-1-phosphocholine + H2O = N-tetracosanoyl-sphing-4-enine + phosphocholine + H(+) [RHEA:45324]
Member: ceramidase (EC 3.5.1.23). Genes: Acer2 (PSIHAE_R01258, A0A7K9C4Z8), Acer1 (PSIHAE_R05388, A0A7K9C7C8), Acer3 (PSIHAE_R05690, A0A7K9CFT3)
  an N-acylsphing-4-enine + H2O = sphing-4-enine + a fatty acid [RHEA:20856]
  N-(9Z-octadecenoyl)-sphing-4-enine + H2O = sphing-4-enine + (9Z)-octadecenoate [RHEA:41299]
  an N-acylsphinganine + H2O = sphinganine + a fatty acid [RHEA:33551]
Member. Genes: Cers5 (PSIHAE_R13674, A0A7K9BM63), Cers3 (PSIHAE_R09478, A0A7K9C1W6), Cers4 (PSIHAE_R07345, A0A7K9C1Y3), Cers6 (PSIHAE_R09424, A0A7K9C871), Cers2 (PSIHAE_R03517, A0A7K9CJ13)
  sphinganine + octadecanoyl-CoA = N-(octadecanoyl)-sphinganine + CoA + H(+) [RHEA:36547]
Member. Genes: Ugcg (PSIHAE_R05538, A0A7K9C0X4)
  N-(9Z-octadecenoyl)-sphing-4-enine + UDP-alpha-D-xylose = beta-D-xylosyl-(1<->1')-N-(9Z-octadecenoyl)-sphing-4-enine + UDP + H(+) [RHEA:70247]
  UDP-alpha-D-xylose + an N-acylsphing-4-enine = a beta-D-xylosyl-(1<->1')-N-acylsphing-4-enine + UDP + H(+) [RHEA:70243]
Other members. Genes: Sptssb_0 (PSIHAE_R05659, A0A7K9BWW1), Sptssa (PSIHAE_R13577, A0A7K9C7A0), Sptssb_1 (PSIHAE_R08577, A0A7K9CAE7)
